O-Antigen nucleotide sugar biosynthesis - Oreochromis niloticus (Nile tilapia)
KEGG pathway onl00541
Organism: Oreochromis niloticus (Nile tilapia) (Eukaryotes > Animals > Fishes > other Teleostei)
Genes are placed on KEGG's reference pathway by orthology. The organism may not use every step.
Class: Metabolism > Glycan biosynthesis and metabolism

CMP-Neu5Ac/Neu5Gc biosynthesis, animals, UDP-GlcNAc => CMP-Neu5Ac => CMP-Neu5Gc (module M00955, complete in this genome):
1) UDP-N-acetyl-alpha-D-glucosamine => N-Acetyl-D-mannosamine. UDP-N-acetyl-alpha-D-glucosamine + H2O <=> N-Acetyl-D-mannosamine + UDP (R00414, EC 3.2.1.183). Catalysed by bifunctional UDP-N-acetylglucosamine 2-epimerase / N-acetylmannosamine kinase: gne (100694518).
2) N-Acetyl-D-mannosamine => N-Acetyl-D-mannosamine 6-phosphate. ATP + N-Acetyl-D-mannosamine <=> ADP + N-Acetyl-D-mannosamine 6-phosphate (R02705, EC 2.7.1.60). Catalysed by bifunctional UDP-N-acetylglucosamine 2-epimerase / N-acetylmannosamine kinase: gne.
3) N-Acetyl-D-mannosamine 6-phosphate <=> N-Acetylneuraminate 9-phosphate. N-Acetylneuraminate 9-phosphate + Orthophosphate <=> N-Acetyl-D-mannosamine 6-phosphate + Phosphoenolpyruvate + H2O (R04435, EC 2.5.1.56, 2.5.1.57). Catalysed by sialic acid synthase: 100695579, 100695847, 100696106.
4) N-Acetylneuraminate 9-phosphate => N-Acetylneuraminate. N-Acetylneuraminate 9-phosphate + H2O <=> N-Acetylneuraminate + Orthophosphate (R01805, EC 3.1.3.29). Catalysed by N-acylneuraminate-9-phosphatase: nanp (100705305).
5) N-Acetylneuraminate <=> CMP-N-acetylneuraminate. CTP + N-Acetylneuraminate <=> Diphosphate + CMP-N-acetylneuraminate (R01117, EC 2.7.7.43). Catalysed by N-acylneuraminate/3-deoxy-D-glycero-D-galacto-nononate cytidylyltransferase: 100690888, cmasa (100691152), 100691690.
6) CMP-N-acetylneuraminate => CMP-N-glycoloylneuraminate. CMP-N-acetylneuraminate + 2 Ferrocytochrome b5 + Oxygen + 2 H+ <=> CMP-N-glycoloylneuraminate + 2 Ferricytochrome b5 + H2O (R01115, EC 1.14.18.2). Catalysed by CMP-N-acetylneuraminate monooxygenase: cmah (100691852).

GDP-L-Fuc biosynthesis, GDP-Man => GDP-L-Fuc (module M01016, complete in this genome):
1) GDP-mannose => GDP-4-dehydro-6-deoxy-D-mannose. GDP-mannose <=> GDP-4-dehydro-6-deoxy-D-mannose + H2O (R00888, EC 4.2.1.47). Catalysed by GDPmannose 4,6-dehydratase: gmds (100700141).
2) GDP-4-dehydro-6-deoxy-D-mannose => GDP-L-fucose. GDP-L-fucose + NADP+ <=> GDP-4-dehydro-6-deoxy-D-mannose + NADPH + H+ (R05692, EC 1.1.1.271). Catalysed by GDP-L-fucose synthase: tsta3 (100709628).

Further reactions:
- UDP-glucose => UDP-glucuronate. UDP-glucose + H2O + 2 NAD+ <=> UDP-glucuronate + 2 NADH + 2 H+ (R00286, EC 1.1.1.22). Catalysed by UDPglucose 6-dehydrogenase: ugdh (100692365).
- dTDP-glucose => dTDP-4-oxo-6-deoxy-D-glucose. dTDP-glucose <=> dTDP-4-oxo-6-deoxy-D-glucose + H2O (R06513, EC 4.2.1.46). Catalysed by dTDP-glucose 4,6-dehydratase: tgds (100708471).
- D-Mannose 6-phosphate => 3-Deoxy-D-glycero-D-galacto-non-2-ulopyranosonate 9-phosphate. Phosphoenolpyruvate + D-Mannose 6-phosphate + H2O <=> 3-Deoxy-D-glycero-D-galacto-non-2-ulopyranosonate 9-phosphate + Orthophosphate (R11439, EC 2.5.1.132). Catalysed by sialic acid synthase: 100695579, 100695847, 100696106.
- 3-Deoxy-D-glycero-D-galacto-non-2-ulopyranosonate => CMP-3-deoxy-D-glycero-D-galacto-non-2-ulopyranosonate. CTP + 3-Deoxy-D-glycero-D-galacto-non-2-ulopyranosonate <=> Diphosphate + CMP-3-deoxy-D-glycero-D-galacto-non-2-ulopyranosonate (R11441, EC 2.7.7.92). Catalysed by N-acylneuraminate/3-deoxy-D-glycero-D-galacto-nononate cytidylyltransferase: 100690888, cmasa, 100691690.
- D-Mannose 1-phosphate <=> GDP-mannose. GTP + D-Mannose 1-phosphate <=> Diphosphate + GDP-mannose (R00885, EC 2.7.7.13). Catalysed by mannose-1-phosphate guanylyltransferase: gmppb (100689938), gmppaa (100702719).
- Ferrocytochrome b5 + N-Acetylneuraminate => Ferricytochrome b5 + N-Glycoloyl-neuraminate. N-Acetylneuraminate + 2 Ferrocytochrome b5 + Oxygen + 2 H+ <=> N-Glycoloyl-neuraminate + 2 Ferricytochrome b5 + H2O (R01803, EC 1.14.18.2). Catalysed by CMP-N-acetylneuraminate monooxygenase: cmah.
- N-Glycoloyl-neuraminate <=> CMP-N-glycoloylneuraminate. CTP + N-Glycoloyl-neuraminate <=> Diphosphate + CMP-N-glycoloylneuraminate (R04215, EC 2.7.7.43). Catalysed by N-acylneuraminate/3-deoxy-D-glycero-D-galacto-nononate cytidylyltransferase: 100690888, cmasa, 100691690.
- Ferricytochrome b5 => Ferrocytochrome b5. NADH + 2 Ferricytochrome b5 <=> NAD+ + 2 Ferrocytochrome b5 + H+ (R00100, EC 1.6.2.2). Catalysed by cytochrome-b5 reductase: cyb5r4 (100691569), cyb5r2 (100692860), cyb5r3 (100694258).
- N-Acetylneuraminate => N-Acetyl-D-mannosamine. N-Acetylneuraminate <=> N-Acetyl-D-mannosamine + Pyruvate (R01811, EC 4.1.3.3). Catalysed by N-acetylneuraminate lyase: npl (100698421).
- D-Glucose 1-phosphate <=> UDP-glucose. UTP + D-Glucose 1-phosphate <=> Diphosphate + UDP-glucose (R00289, EC 2.7.7.9). Catalysed by UTP--glucose-1-phosphate uridylyltransferase: 100710204, ugp2b (100711710).
- N-Acetyl-alpha-D-glucosamine 1-phosphate => UDP-N-acetyl-alpha-D-glucosamine. UTP + N-Acetyl-alpha-D-glucosamine 1-phosphate <=> Diphosphate + UDP-N-acetyl-alpha-D-glucosamine (R00416, EC 2.7.7.23). Catalysed by UDP-N-acetylglucosamine/UDP-N-acetylgalactosamine diphosphorylase: uap1l1 (100696859), uap1 (100698287).

Modules complete in this genome:
- CMP-Neu5Ac/Neu5Gc biosynthesis, animals, UDP-GlcNAc => CMP-Neu5Ac => CMP-Neu5Gc (M00955)
- GDP-L-Fuc biosynthesis, GDP-Man => GDP-L-Fuc (M01016)
